One subsystem of EMBL GEMs Couchioplanes caeruleus subsp caeruleus DSM 43634, a genome-scale metabolic model of Couchioplanes caeruleus subsp caeruleus DSM 43634: 3 reactions and 3 genes.
The model file names no subsystems; reactions are grouped by the subsystem or pathway that their identifiers have in BiGG, VMH, KEGG or MetaCyc, so a group may be only a fragment of its pathway.

1. Amidase, EC 3.5.1.4
   H2O + Acetamide → Acetate + Ammonium  (cytosol)
   Genes: WP_071809657.1

2. Choline dehydrogenase, EC 1.1.1.1
   Choline + Nicotinamide adenine dinucleotide → Betaine aldehyde + H+ + Nicotinamide adenine dinucleotide - reduced  (cytosol)
   Genes: WP_071808501.1

3. D amino acid oxidase, EC 1.4.3.3
   D-Alanine + H2O + O2 → Hydrogen peroxide + Ammonium + Pyruvate  (cytosol)
   Genes: WP_071806807.1

Subsystem: Other Amino Acid Metabolism